Organism: Trifolium medium. Proteins placed by automatic annotation (unreviewed entries).

Sub-pathway: coproporphyrinogen-III from 5-aminolevulinate
Step 1 of 4: porphobilinogen synthase (EC 4.2.1.24). Genes: A2U01_0008531 (A0A392MMZ2), A0A392ND04
  2 5-aminolevulinate = porphobilinogen + 2 H2O + H(+) [RHEA:24064]

Sub-pathway: protoporphyrinogen-IX from coproporphyrinogen-III (O2 route)
Step 1 of 1: coproporphyrinogen oxidase (EC 1.3.3.3). Genes: A2U01_0011640 (A0A392MVJ7)
  coproporphyrinogen III + O2 + 2 H(+) = protoporphyrinogen IX + 2 CO2 + 2 H2O [RHEA:18257]

Not placed at a step:
Other members. Genes: A2U01_0024870 (A0A392NXA8)

Pathway: protoporphyrin-IX biosynthesis (porphyrin-containing compound metabolism) in Trifolium medium.
